Organism: Lolium perenne
Source: MapMan bin assignment (PLAZA 5.0)

Kinase component (1):
V3.Lp_chr7_0.1G12316

Kinase co-activator component (1):
V3.Lp_chr3_0G23530

MapMan bin: DNA damage response > DNA damage sensing and signalling > DNA damage checkpoint activation > ATR-ATRIP DNA damage sensor complex
Identifier: 14.1.3.1
Parent bin: DNA damage response > DNA damage sensing and signalling > DNA damage checkpoint activation
Child terms with annotated genes: DNA damage response > DNA damage sensing and signalling > DNA damage checkpoint activation > ATR-ATRIP DNA damage sensor complex > kinase component ATR (1); DNA damage response > DNA damage sensing and signalling > DNA damage checkpoint activation > ATR-ATRIP DNA damage sensor complex > kinase co-activator component ATRIP (1)
